Organism: Homo sapiens

Components:
- NEMP2 (Nuclear envelope integral membrane protein 2, UniProt A6NFY4)
- PLPP1 (Phospholipid phosphatase 1, UniProt O14494)
- TSPAN12 (Tetraspanin-12, UniProt O95859)
- CHRNA4 (Neuronal acetylcholine receptor subunit alpha-4, UniProt P43681)
- LMBR1L (Protein LMBR1L, UniProt Q6UX01)
- GPR137 (Integral membrane protein GPR137, UniProt Q96N19)
- FICD (Protein adenylyltransferase FICD, UniProt Q9BVA6)
- TMEM117 (Transmembrane protein 117, UniProt Q9H0C3)
- GPR27 (Probable G protein-coupled receptor 27, UniProt Q9NS67)

hu.MAP: huMAP3_08785.1
Evidence: machine learning method evidence used in automatic assertion (ECO:0008004)

Complex: Predicted complex CHRNA4-FICD-GPR137-GPR27 and others
Complex Portal accession: CPX-20578